One subsystem of AGORA2 Lactobacillus gasseri ERR2221164, a genome-scale metabolic model of Lactobacillus gasseri ERR2221164, version 2.01: 7 reactions and 1 gene.
Reactions are grouped by the subsystem they have in other AGORA2 strains.

reaction | equation | compartment | EC | gene rule | PMID
3-deoxy-D-arabino-heptulosonate 7-phosphate synthetase | D-Erythrose 4-phosphate + H2O + Phosphoenolpyruvate => 2-Dehydro-3-deoxy-D-arabino-heptonate 7-phosphate + phosphate | cytoplasm | 4.1.2.15 | - | -
3-dehydroquinate synthase | 2-Dehydro-3-deoxy-D-arabino-heptonate 7-phosphate => 3-Dehydroquinate + phosphate | cytoplasm | 4.2.3.4 | - | -
3-dehydroquinate dehydratase, irreversible | 3-Dehydroquinate => 3-Dehydroshikimate + H2O | cytoplasm | 4.2.1.10 | ERR2221164.contigs.RAST.CDS.188 | -
shikimate dehydrogenase | 3-Dehydroshikimate + H+ + NADPH <=> NADP+ + Shikimate | cytoplasm | 1.1.1.25 | - | -
shikimate kinase | ATP + Shikimate => ADP + H+ + Shikimate 5-phosphate | cytoplasm | 2.7.1.71 | - | -
3-phosphoshikimate 1-carboxyvinyltransferase | Phosphoenolpyruvate + Shikimate 5-phosphate <=> 5-O-(1-Carboxyvinyl)-3-phosphoshikimate + phosphate | cytoplasm | 2.5.1.19 | - | -
chorismate synthase | 5-O-(1-Carboxyvinyl)-3-phosphoshikimate => chorismate + phosphate | cytoplasm | 4.2.3.5 | - | -

Subsystem: Phenylalanine metabolism